One subsystem of EMBL GEMs Pelagibacterium luteolum CGMCC 1 10267, a genome-scale metabolic model of Pelagibacterium luteolum CGMCC 1 10267: 3 reactions and 2 genes.
The model file names no subsystems; reactions are grouped by the subsystem or pathway that their identifiers have in BiGG, VMH, KEGG or MetaCyc, so a group may be only a fragment of its pathway.

1. Adenosine 5'-phosphosulfate reductase;, EC 1.8.4.10
   Adenosine 5'-phosphosulfate + Reduced thioredoxin → AMP + 2 H+ + Sulfite + Oxidized thioredoxin  (cytosol)
   Genes: WP_090593856.1

2. FMNH2 dependent monooxygenase
   Reduced FMN + O2 + Taurine → Aminoacetaldehyde + FMN + H+ + H2O + Sulfite  (cytosol)

3. Aminoacetaldehyde oxidation
   Aminoacetaldehyde + H2O + NAD+ → Glycine + 2 H+ + NADH  (cytosol)
   Genes: WP_090597854.1

Genes: WP_090597854.1, WP_090593856.1

Subsystem: Sulfur metabolism